Phospholipid metabolism in [Eubacterium] siraeum DSM 15702

Class: Lipid metabolism. Proteins placed by automatic annotation (unreviewed entries).

Member: acyl phosphate:glycerol-3-phosphate acyltransferase (EC 2.3.1.275). Genes: plsY (EUBSIR_00116, B0MJY4)
  an acyl phosphate + sn-glycerol 3-phosphate = a 1-acyl-sn-glycero-3-phosphate + phosphate [RHEA:34075]
Member: phosphate acyltransferase (EC 2.3.1.274). Genes: plsX (EUBSIR_02467, B0MRJ0)
  a fatty acyl-[ACP] + phosphate = an acyl phosphate + holo-[ACP] [RHEA:42292]
